Flp/Tad pili in Pseudonocardia autotrophica NBRC 12743

Genome GCF_003945385.1 (Actinomycetota); 5 of 12 orthologous groups present.

- CpaB, Flp/Tad pilus assembly protein CpaB/RcpC (COG3745): Pdca_RS04545 (WP_232021413.1, 221 aa)
- CpaE, Flp/Tad pilus assembly ATPase CpaE/TadZ, contains N-terminal REC/TadZ_N domain (COG4963): Pdca_RS02365 (WP_085913615.1, 361 aa), Pdca_RS35410 (WP_158092204.1, 251 aa)
- CpaF, Flp/Tad pilus assembly ATPase CpaF/TadA (COG4962): Pdca_RS02360 (WP_197720011.1, 387 aa), Pdca_RS08260 (WP_158092205.1, 457 aa)
- TadB, Flp/Tad pilus assembly platform protein TadB (COG4965): Pdca_RS02355 (WP_085913617.1, 280 aa), Pdca_RS08255 (WP_125911321.1, 302 aa)
- TadC, Flp/Tad pilus assembly platform protein TadC (COG2064): Pdca_RS02350 (WP_232021383.1, 236 aa)
Not found in this genome: CpaA (COG4960), CpaC (COG4964), Flp (COG3847), RcpB (COG6008), TadD (COG5010), TadE (COG4961), TadF (COG6007)
